Organism: Pyrus bretschneideri
Source: PlantRegMap
Method: promoter scan with the factor's binding motif, no further support

Genes with the motif in their promoter (109):
Pbr022168.1, Pbr038300.1, Pbr014410.1, Pbr028986.1, Pbr009134.1, Pbr027127.1, Pbr024523.1, Pbr021406.1, Pbr042554.1, Pbr014143.1, Pbr014264.1, Pbr013079.1, Pbr006837.1, Pbr037378.1, Pbr005419.1, Pbr002541.1, Pbr032282.1, Pbr038608.1, Pbr039574.1, Pbr028861.1, Pbr017199.1, Pbr018920.1, Pbr040266.1, Pbr031491.1, Pbr038206.1,
Pbr032812.1, Pbr002994.1, Pbr039286.1, Pbr012729.1, Pbr009953.1, Pbr042223.1, Pbr008326.1, Pbr017659.1, Pbr005445.1, Pbr040462.1, Pbr041383.1, Pbr023928.1, Pbr028829.1, Pbr036076.2, Pbr020528.1, Pbr035111.1, Pbr031132.1, Pbr014381.1, Pbr042596.1, Pbr007245.1, Pbr007390.2, Pbr030931.1, Pbr016207.1, Pbr007452.1, Pbr024668.1,
Pbr037265.1, Pbr002201.1, Pbr024746.1, Pbr015113.1, Pbr022202.1, Pbr036331.1, Pbr041804.1, Pbr003461.1, Pbr034126.1, Pbr040474.1, Pbr039103.1, Pbr011455.1, Pbr017241.1, Pbr025205.1, Pbr010310.1, Pbr001626.1, Pbr027347.1, Pbr040253.1, Pbr013866.1, Pbr009936.1, Pbr008291.1, Pbr036340.1, Pbr006838.1, Pbr009994.1, Pbr028000.1,
Pbr031921.1, Pbr015544.2, Pbr002681.1, Pbr019913.1, Pbr002611.1, Pbr022806.1, Pbr018113.1, Pbr012223.1, Pbr002792.1, Pbr013518.1, Pbr031579.1, Pbr031991.1, Pbr006918.1, Pbr017603.1, Pbr026848.1, Pbr039186.1, Pbr004832.1, Pbr017005.1, Pbr002733.1, Pbr033508.2, Pbr030178.1, Pbr023558.1, Pbr036257.1, Pbr041697.1, Pbr038037.1,
Pbr010920.2, Pbr029567.1, Pbr006260.1, Pbr027288.1, Pbr008868.1, Pbr041480.1, Pbr000329.1, Pbr041474.1, Pbr028485.1

Regulon: Pbr016948.1 targets
